L-lysine degradation via saccharopine pathway in Opisthocomus hoazin

Class: Amino-acid degradation. Proteins placed by automatic annotation (unreviewed entries).

Sub-pathway: glutaryl-CoA from L-lysine
Step 1 of 6: saccharopine dehydrogenase (NADP(+), L-lysine-forming) (EC 1.5.1.8); saccharopine dehydrogenase (NAD(+), L-glutamate-forming) (EC 1.5.1.9). Genes: N306_06985 (A0A091W8L0)
  L-saccharopine + NADP(+) + H2O = L-lysine + 2-oxoglutarate + NADPH + H(+) [RHEA:19373]
  L-saccharopine + NAD(+) + H2O = (S)-2-amino-6-oxohexanoate + L-glutamate + NADH + H(+) [RHEA:24520]

Not placed at a step:
Other members. Genes: N306_00181 (A0A091VCK9)
